Thiamine metabolism - Seriola dumerili (greater amberjack)
KEGG pathway sdu00730
Organism: Seriola dumerili (greater amberjack) (Eukaryotes > Animals > Fishes > other Teleostei)
The steps and any description are KEGG's general ones. This genome's genes are matched to them by orthology.
Class: Metabolism > Metabolism of cofactors and vitamins

Reactions:
* Thiamin monophosphate => Thiamine. Thiamin monophosphate + H2O <=> Thiamine + Orthophosphate (R02135, EC 3.1.3.1, 3.1.3.2). Catalysed by alkaline phosphatase: 111226801, alp3 (111232839), alpl (111233566), alpi.1 (111234489); low molecular weight phosphotyrosine protein phosphatase: acp1 (111239864).
* Thiamine => Thiamin diphosphate. ATP + Thiamine <=> AMP + Thiamin diphosphate (R00619, EC 2.7.6.2). Catalysed by thiamine pyrophosphokinase: tpk1 (111237255).
* Thiamin diphosphate => Thiamin monophosphate. Thiamin diphosphate + H2O <=> Thiamin monophosphate + Orthophosphate (R00615, EC 3.6.1.15). Catalysed by nucleoside-triphosphatase: ntpcr (111220689).
* Thiamin triphosphate => Thiamin diphosphate. Thiamin triphosphate + H2O <=> Thiamin diphosphate + Orthophosphate (R00618, EC 3.6.1.28). Catalysed by thiamine-triphosphatase: thtpa (111239291).
* Thiamin diphosphate => Thiamin triphosphate. Thiamin diphosphate + ADP <=> Thiamin triphosphate + AMP (R11319, EC 2.7.4.3). Catalysed by adenylate kinase: ak4 (111216733), ak2 (111220885), ak7b (111225748), ak5 (111231066), ak8 (111236135), ak1 (111238510), 111240334.
* [Enzyme]-cysteine + L-Cysteine => [Enzyme]-S-sulfanylcysteine. [Enzyme]-cysteine + L-Cysteine <=> [Enzyme]-S-sulfanylcysteine + L-Alanine (R07460, EC 2.8.1.7). Catalysed by cysteine desulfurase: nfs1 (111219472).
